N10-formyl-tetrahydrofolate biosynthesis in Hypericibacter adhaerens
Subsystem of Hypericibacter-adhaerens (paromita98/RECONSTRUCTION-OF-GENOME-SCALE-METABOLIC-MODEL), a genome-scale metabolic model of Hypericibacter adhaerens. It holds 11 reactions and 3 genes.

- NADP + 5-10-Methylenetetrahydrofolate ⇌ NADPH + 5-10-Methenyltetrahydrofolate in the cytosol. 5,10-methylenetetrahydrofolate:NADP+ oxidoreductase (EC 1.5.1.5), encoded by NZ_CP042582_1_5451772_5452635. KEGG R01220; MetaNetX MNXR101749.
- H2O + 5-10-Methenyltetrahydrofolate ⇌ H+ + 10-Formyltetrahydrofolate in the cytosol. 5,10-Methenyltetrahydrofolate 5-hydrolase(decyclizing) (EC 3.5.4.9), encoded by NZ_CP042582_1_5451775_5452665. KEGG R01655; MetaNetX MNXR101748.
- 5-Methyltetrahydropteroyltri-L-glutamate + Selenohomocysteine ⇌ Tetrahydropteroyltri-L-glutamate + Selenomethionine in the cytosol. 5-methyltetrahydropteroyltri-L-glutamate:L-selenohomocysteine Se-methyltransferase (EC 2.1.1.14), no gene assigned.
- NAD + Tetrahydrofolate ⇌ H+ + NADH + Dihydrofolate in the cytosol. 5,6,7,8-Tetrahydrofolate:NAD+ oxidoreductase (EC 1.5.1.3, 1.5.1.4), no gene assigned. KEGG R00936; MetaNetX MNXR97402.
- NADP + Tetrahydrofolate ⇌ H+ + NADPH + Dihydrofolate in the cytosol. 5,6,7,8-Tetrahydrofolate:NADP+ oxidoreductase (EC 1.5.1.3, 1.5.1.4), no gene assigned. KEGG R00939; MetaNetX MNXR97401.
- NAD + Dihydrofolate ⇌ H+ + NADH + Folate in the cytosol. Dihydrofolate:NAD+ oxidoreductase (EC 1.5.1.3, 1.5.1.4), no gene assigned. KEGG R02235; MetaNetX MNXR97399.
- H+ + NADPH + Folate → NADP + Dihydrofolate in the cytosol. Dihydrofolate:NADP+ oxidoreductase (EC 1.5.1.3, 1.5.1.4), no gene assigned. KEGG R02236; MetaNetX MNXR97400.
- 2 H+ + 2 NADPH + Folate → 2 NADP + Tetrahydrofolate in the cytosol. 5,6,7,8-tetrahydrofolate:NADP+ oxidoreductase (EC 1.5.1.3, 1.5.1.4), no gene assigned. KEGG R00940; MetaNetX MNXR104810.
- H2O + Glycine + 5-10-Methylenetetrahydrofolate ⇌ L-Serine + Tetrahydrofolate in the cytosol. 5,10-Methylenetetrahydrofolate:glycine hydroxymethyltransferase (EC 2.1.2.1), encoded by NZ_CP042582_1_3033557_3032289. KEGG R00945; MetaNetX MNXR100142.
- L-Serine + H4MPT → H2O + Glycine + 5,10-Methylenetetrahydromethanopterin in the cytosol. 5,10-methylenetetrahydromethanopterin:glycine hydroxymethyltransferase (EC 2.1.2.1), encoded by NZ_CP042582_1_3033557_3032289. Closed in the default model.
- 2 H+ + 2 NADH + Folate → 2 NAD + Tetrahydrofolate in the cytosol. 5,6,7,8-Tetrahydrofolate:NAD+ oxidoreductase (EC 1.5.1.3, 1.5.1.4), no gene assigned. KEGG R00937; MetaNetX MNXR104809.